Gut microbiome atlas model msp_0953: Lysine biosynthesis
Organism: unclassified Gemmiger (metagenomic species pangenome msp_0953)
14 reactions.
The model file names no subsystems; reactions are grouped by the subsystem or pathway that their identifiers have in BiGG, VMH, KEGG or MetaCyc, so a group may be only a fragment of its pathway.

1. L-2-Aminoadipate:2-oxoglutarate aminotransferase (rxn01423), EC 2.6.1.39
   2-Oxoglutarate + L-2-Aminoadipate ⇌ L-Glutamate + 2-Oxoadipate  (cytosol)

2. Acetyl-L,L-diaminopimelate aminotransferase (rxn03086), EC 2.6.1.-
   2-Oxoglutarate + N-acetyl-LL-2,6-diaminopimelate ⇌ L-Glutamate + L-2-Acetamido-6-oxopimelate  (cytosol)

3. N-Succinyl-L-2,6-diaminoheptanedioate:2-ocoglytarate (rxn03087), EC 2.6.1.17
   2-Oxoglutarate + N-Succinyl-L-2,6-diaminopimelate ⇌ L-Glutamate + N-Succinyl-L-2-amino-6-oxopimelate  (cytosol)

4. Acetyl-CoA:L-2,3,4,5-tetrahydrodipicolinate N2-acetyltransferase (rxn03030), EC 2.3.1.89
   H2O + Acetyl-CoA + tetrahydrodipicolinate ⇌ CoA + L-2-Acetamido-6-oxopimelate  (cytosol)

5. N6-Acetyl-LL-2,6-diaminoheptanedioate amidohydrolase (rxn01972), EC 3.5.1.47
   H2O + N-acetyl-LL-2,6-diaminopimelate → Acetate + LL-2,6-Diaminopimelate  (cytosol)

6. N-Succinyl-LL-2,6-diaminoheptanedioate amidohydrolase (rxn01973), EC 3.5.1.18
   H2O + N-Succinyl-L-2,6-diaminopimelate ⇌ Succinate + LL-2,6-Diaminopimelate  (cytosol)

7. LL-2,6-Diaminoheptanedioate 2-epimerase (rxn01974), EC 5.1.1.7
   LL-2,6-Diaminopimelate ⇌ meso-2,6-Diaminopimelate  (cytosol)

8. meso-2,6-Diaminoheptanedioate carboxy-lyase (rxn00313), EC 4.1.1.20
   H+ + meso-2,6-Diaminopimelate → CO2 + L-Lysine  (cytosol)

9. N6-(L-1,3-Dicarboxypropyl)-L-lysine:NAD+ oxidoreductase (rxn00510), EC 1.5.1.7
   NADH + 2-Oxoglutarate + L-Lysine + H+ → H2O + NAD + Saccharopine  (cytosol)

10. UDP-N-acetylmuramoyl-L-alanyl-D-glutamate:meso-2,6- (rxn02011), EC 6.3.2.13
   ATP + meso-2,6-Diaminopimelate + UDP-N-acetylmuramoyl-L-alanyl-D-glutamate → ADP + Phosphate + H+ + UDP-N-acetylmuramoyl-L-alanyl-D-gamma-glutamyl-meso-2-6-diaminopimelate  (cytosol)

11. UDP-N-acetylmuramoyl-L-alanyl-D-glutamyl-meso-2,6- (rxn03164), EC 6.3.2.10, 6.3.2.15
   ATP + Ala-Ala + UDP-N-acetylmuramoyl-L-alanyl-D-gamma-glutamyl-meso-2-6-diaminopimelate → ADP + Phosphate + H+ + UDP-N-acetylmuramoyl-L-alanyl-D-glutamyl-6-carboxy-L-lysyl-D-alanyl- D-alanine  (cytosol)

12. LL-2,6-diaminoheptanedioate:2-oxoglutarate aminotransferase (rxn07441), EC 2.6.1.83
   2-Oxoglutarate + LL-2,6-Diaminopimelate → H2O + L-Glutamate + H+ + tetrahydrodipicolinate  (cytosol)

13. 2,3,4,5-Tetrahydrodipicolinate:NAD+ oxidoreductase (rxn02928), EC 1.3.1.26
   NAD + tetrahydrodipicolinate ⇌ NADH + H+ + Dihydrodipicolinate  (cytosol)

14. 2,3,4,5-Tetrahydrodipicolinate:NADP+ oxidoreductase (rxn02929), EC 1.3.1.26
   NADP + tetrahydrodipicolinate ⇌ NADPH + H+ + Dihydrodipicolinate  (cytosol)